Burkholderia pseudomallei 3921

Carbohydrate-active enzymes of this genome, by CAZy family (locus or protein name [GenBank protein]).
Taxonomy ID: 28450
Lineage: cellular organisms; Bacteria; Pseudomonadati; Pseudomonadota; Betaproteobacteria; Burkholderiales; Burkholderiaceae; Burkholderia; pseudomallei group
Glycoside Hydrolases (GH) in 37 proteins; GlycosylTransferases (GT) in 73 proteins; Carbohydrate Esterases (CE) in 4 proteins; Auxiliary Activitys (AA) in 4 proteins; Carbohydrate-Binding Modules (CBM) in 13 proteins

GH2
  BP3921G_06070 [CDU27279.1]
GH3
  BP3921G_50560 [CDU31696.1]
  BP3921G_14590 [CDU28124.1]
  BP3921G_24170 [CDU29076.1]
GH8
  BP3921G_49800 [CDU31621.1]
GH13
  BP3921G_13750 [CDU28041.1]
  BP3921G_13800 [CDU28046.1]
GH15
  BP3921G_10990 [CDU27768.1]
GH15+CBM20
  BP3921G_35740 [CDU30229.1]
GH18+CBM5+CBM5
  BP3921G_17150 [CDU28378.1]
GH20
  BP3921G_05240 [CDU27196.1]
GH23
  BP3921G_49240 [CDU31565.1]
  BP3921G_02840 [CDU26957.1]
  BP3921G_26080 [CDU29267.1]
GH23+CBM50+CBM50
  BP3921G_13210 [CDU27988.1]
GH32
  BP3921G_39650 [CDU30615.1]
GH36
  BP3921G_54730 [CDU32113.1]
GH37
  BP3921G_40970 [CDU30746.1]
GH39
  BP3921G_53790 [CDU32019.1]
  BP3921G_15160 [CDU28181.1]
GH68
  BP3921G_39660 [CDU30616.1]
GH73
  BP3921G_03010 [CDU26973.1]
GH77
  BP3921G_13760 [CDU28042.1]
GH79
  BP3921G_13850 [CDU28051.1]
GH87
  BP3921G_12040 [CDU27873.1]
GH92
  BP3921G_35890 [CDU30244.1]
GH102
  BP3921G_30270 [CDU29685.1]
GH103
  BP3921G_25010 [CDU29160.1]
GH176
  BP3921G_40600 [CDU30709.1]
GHnc
  BP3921G_00060 [CDU26685.1]
  BP3921G_32740 [CDU29932.1]
  BP3921G_20230 [CDU28683.1]
GHnc+GH13
  BP3921G_13810 [CDU28047.1]
GT1
  BP3921G_39571 [CDU30610.1]
  BP3921G_47470 [CDU31391.1]
GT2
  BP3921G_11170 [CDU27786.1]
  BP3921G_26530 [CDU29312.1]
  BP3921G_38470 [CDU30500.1]
  BP3921G_52300 [CDU31870.1]
  BP3921G_26550 [CDU29314.1]
  BP3921G_26460 [CDU29305.1]
  BP3921G_47400 [CDU31384.1]
  BP3921G_19880 [CDU28648.1]
  BP3921G_54220 [CDU32062.1]
  BP3921G_41600 [CDU30808.1]
  BP3921G_39600 [CDU30612.1]
  BP3921G_55540 [CDU32193.1]
  BP3921G_55700 [CDU32209.1]
  BP3921G_26560 [CDU29315.1]
  BP3921G_56420 [CDU32281.1]
  BP3921G_38430 [CDU30496.1]
  BP3921G_22110 [CDU28871.1]
  BP3921G_49750 [CDU31616.1]
  BP3921G_56370 [CDU32276.1]
GT2+GT2
  BP3921G_26540 [CDU29313.1]
GT4
  BP3921G_20140 [CDU28674.1]
  BP3921G_56400 [CDU32279.1]
  BP3921G_11110 [CDU27780.1]
  BP3921G_06000 [CDU27272.1]
  BP3921G_56330 [CDU32272.1]
  BP3921G_52270 [CDU31867.1]
  BP3921G_06160 [CDU27288.1]
  BP3921G_11620 [CDU27831.1]
  BP3921G_06030 [CDU27275.1]
  BP3921G_52260 [CDU31866.1]
  BP3921G_27880 [CDU29447.1]
  BP3921G_26470 [CDU29306.1]
  BP3921G_27520 [CDU29411.1]
  BP3921G_27820 [CDU29441.1]
  BP3921G_11140 [CDU27783.1]
  BP3921G_24010 [CDU29060.1]
  BP3921G_33100 [CDU29968.1]
GT4+GT4
  BP3921G_50820 [CDU31722.1]
GT9
  BP3921G_07620 [CDU27434.1]
  BP3921G_56410 [CDU32280.1]
  BP3921G_25700 [CDU29229.1]
  BP3921G_26430 [CDU29302.1]
  BP3921G_11150 [CDU27784.1]
  BP3921G_56440 [CDU32283.1]
  BP3921G_38440 [CDU30497.1]
  BP3921G_11120 [CDU27781.1]
GT19
  BP3921G_21400 [CDU28800.1]
GT20
  BP3921G_10120 [CDU27682.1]
GT21
  BP3921G_03170 [CDU26989.1]
  BP3921G_23910 [CDU29050.1]
GT28
  BP3921G_30070 [CDU29665.1]
GT30
  BP3921G_26410 [CDU29300.1]
GT41
  BP3921G_33200 [CDU29978.1]
GT51
  BP3921G_29560 [CDU29614.1]
  BP3921G_42460 [CDU30893.1]
  BP3921G_31800 [CDU29838.1]
  BP3921G_56930 [CDU32332.1]
  BP3921G_20890 [CDU28749.1]
  BP3921G_36690 [CDU30323.1]
GT60
  BP3921G_35380 [CDU30193.1]
GT83
  BP3921G_19850 [CDU28645.1]
GT104
  BP3921G_24140 [CDU29073.1]
GT107+GT107
  BP3921G_27890 [CDU29448.1]
GT112
  BP3921G_48890 [CDU31530.1]
GT119
  BP3921G_30080 [CDU29666.1]
  BP3921G_02020 [CDU26876.1]
GT121
  BP3921G_07540 [CDU27426.1]
  BP3921G_11130 [CDU27782.1]
GTnc
  BP3921G_52290 [CDU31869.1]
  BP3921G_38450 [CDU30498.1]
  BP3921G_27530 [CDU29412.1]
CE4
  BP3921G_21030 [CDU28763.1]
CE9
  BP3921G_05200 [CDU27192.1]
CE11
  BP3921G_30000 [CDU29658.1]
  BP3921G_27670 [CDU29426.1]
AA10
  BP3921G_33380 [CDU29996.1]
  BP3921G_39140 [CDU30566.1]
CBM13+CBM13+AA5
  BP3921G_50480 [CDU31689.1]
CBM13+CBM13+CBM13+AA5
  BP3921G_13990 [CDU28065.1]
CBM48+GH13
  BP3921G_13770 [CDU28043.1]
  BP3921G_13780 [CDU28044.1]
  BP3921G_13790 [CDU28045.1]
CBM50
  BP3921G_43770 [CDU31023.1]
  BP3921G_19550 [CDU28615.1]
  BP3921G_20090 [CDU28669.1]
  BP3921G_13600 [CDU28026.1]
  BP3921G_51460 [CDU31786.1]